# hsa-miR-199b-3p
Organism: Homo sapiens
Evidence: text mining, prediction, high-throughput screens or automatic expansion of pathway diagrams; not curated as such by hand
Identifier: MIMAT0004563

Text-mined or predicted regulation:
Transcription factors without a cited paper, each regulates transcription of hsa-miR-199b-3p: ZNF263 [ENCODE]